L-phenylalanine biosynthesis in Kinneretia aquatilis

Class: Amino-acid biosynthesis. Proteins placed by automatic annotation (unreviewed entries).

Sub-pathway: phenylpyruvate from prephenate
Step 1 of 1: prephenate dehydratase (EC 4.2.1.51); chorismate mutase (EC 5.4.99.5). Genes: C1O66_22460 (A0A2N8KSM3)
  prephenate + H(+) = 3-phenylpyruvate + CO2 + H2O [RHEA:21648]
  chorismate = prephenate [RHEA:13897]
